Polyprenyl Metabolism in Nocardia veterana NBRC 100344
Subsystem of EMBL GEMs Nocardia veterana NBRC 100344, a genome-scale metabolic model of Nocardia veterana NBRC 100344. It holds 4 reactions and 1 gene.
The model file names no subsystems; reactions are grouped by the subsystem or pathway that their identifiers have in BiGG, VMH, KEGG or MetaCyc, so a group may be only a fragment of its pathway.

1. DCPDPS
   Farnesyl diphosphate + 7 Isopentenyl diphosphate => 7 Diphosphate + (E,E,E,E,E,E,E,Z,Z) Decaprenyl diphosphate  (cytosol)

2. UDPDPS2
   Isopentenyl diphosphate + (E,E,E,E,E,E,E,Z,Z) Decaprenyl diphosphate => Diphosphate + Undecaprenyl diphosphate  (cytosol)
   Genes: WP_051031721.1

3. Decaprenyl synthase, EC 2.5.1.91
   Farnesyl diphosphate + 7 Isopentenyl diphosphate => 7 Diphosphate + All trans Decaprenyl diphosphate  (cytosol)

4. Undecaprenyl-diphosphate synthase
   Isopentenyl diphosphate + All trans Decaprenyl diphosphate => Diphosphate + Undecaprenyl diphosphate  (cytosol)
   Genes: WP_051031721.1